Organism: Gallus gallus

Ligands in cell-cell communication lists:
TCN2: listed by ConnectomeDB2025; inferred from the human pair; PMID 27411955

Receptor: CD320